Organism: Caballeronia concitans. Proteins placed by automatic annotation (unreviewed entries).

Sub-pathway: 2-hydroxy-3-oxobutyl phosphate from D-ribulose 5-phosphate
Step 1 of 1: 3,4-dihydroxy-2-butanone-4-phosphate synthase (EC 4.1.99.12). Genes: ribB (AWB72_00954, A0A658QSK6)
  D-ribulose 5-phosphate = (2S)-2-hydroxy-3-oxobutyl phosphate + formate + H(+) [RHEA:18457]

Sub-pathway: 5-amino-6-(D-ribitylamino)uracil from GTP
Step 1 of 4: GTP cyclohydrolase II (EC 3.5.4.25). Genes: ribA (AWB72_02466, A0A658QWZ2)
  GTP + 4 H2O = 2,5-diamino-6-hydroxy-4-(5-phosphoribosylamino)-pyrimidine + formate + 2 phosphate + 3 H(+) [RHEA:23704]
Step 2 of 4: diaminohydroxyphosphoribosylaminopyrimidine deaminase (EC 3.5.4.26); 5-amino-6-(5-phosphoribosylamino)uracil reductase (EC 1.1.1.193). Genes: AWB72_00958 (A0A658QSH7)
  2,5-diamino-6-hydroxy-4-(5-phosphoribosylamino)-pyrimidine + H2O + H(+) = 5-amino-6-(5-phospho-D-ribosylamino)uracil + NH4(+) [RHEA:21868]
  5-amino-6-(5-phospho-D-ribitylamino)uracil + NADP(+) = 5-amino-6-(5-phospho-D-ribosylamino)uracil + NADPH + H(+) [RHEA:17845]

Sub-pathway: riboflavin from 2-hydroxy-3-oxobutyl phosphate and 5-amino-6-(D-ribitylamino)uracil
Step 1 of 2: 6,7-dimethyl-8-ribityllumazine synthase (EC 2.5.1.78). Genes: ribH (AWB72_00953, A0A658QSG7), ribH (AWB72_01640, A0A658QUE2)
  (2S)-2-hydroxy-3-oxobutyl phosphate + 5-amino-6-(D-ribitylamino)uracil = 6,7-dimethyl-8-(1-D-ribityl)lumazine + phosphate + 2 H2O + H(+) [RHEA:26152]

Pathway: riboflavin biosynthesis (cofactor biosynthesis) in Caballeronia concitans.
